Porphyrin and chlorophyll metabolism in unclassified Roseburia (metagenomic species pangenome msp_1716)
Subsystem of Gut microbiome atlas model msp_1716, a genome-scale metabolic model of unclassified Roseburia (metagenomic species pangenome msp_1716). It holds 40 reactions.
The model file names no subsystems; reactions are grouped by the subsystem or pathway that their identifiers have in BiGG, VMH, KEGG or MetaCyc, so a group may be only a fragment of its pathway.

1. 5-Aminolevulinate hydro-lyase(adding 5-aminolevulinate and (rxn00029), EC 4.2.1.24
   2 5-Aminolevulinate => 2 H2O + H+ + Porphobilinogen  (cytosol)

2. Porphobilinogen ammonia-lyase (polymerizing) (rxn00060), EC 2.5.1.61, 4.3.1.8
   H2O + 4 Porphobilinogen => 4 NH3 + Hydroxymethylbilane  (cytosol)

3. Hydroxymethylbilane hydro-lyase(cyclizing) (rxn02264), EC 4.2.1.75
   Hydroxymethylbilane <=> H2O + UroporphyrinogenIII  (cytosol)

4. S-Adenosyl-L-methionine:uroporphyrin-III C-methyltransferase (rxn02287), EC 2.1.1.107
   2 S-Adenosyl-L-methionine + UroporphyrinogenIII <=> 2 S-Adenosyl-homocysteine + 2 H+ + Precorrin 2  (cytosol)

5. S-Adenosyl-L-methionine:precorrin-4 C20-methyltransferase (rxn02775), EC 2.1.1.130
   S-Adenosyl-L-methionine + H+ + Precorrin 2 <=> S-Adenosyl-homocysteine + Precorrin 3A  (cytosol)

6. S-Adenosyl-L-methionine:1-precorrin-6Y C5,15-methyltransferase (rxn03491), EC 2.1.1.132
   2 S-Adenosyl-L-methionine + Precorrin 6B <=> CO2 + 2 S-Adenosyl-homocysteine + 2 H+ + Precorrin 8  (cytosol)

7. S-Adenosyl-L-methionine:precorrin-3B C17-methyltransferase (rxn03513), EC 2.1.1.131
   S-Adenosyl-L-methionine + Precorrin 3B <=> S-Adenosyl-homocysteine + 2 H+ + Precorrin 4  (cytosol)

8. S-adenosyl-L-methionine:precorrin-4 C11 methyltransferase (rxn03514), EC 2.1.1.133
   S-Adenosyl-L-methionine + Precorrin 4 <=> S-Adenosyl-homocysteine + H+ + Precorrin 5  (cytosol)

9. precorrin-3B C17-methyltransferase (rxn04047), EC 2.1.1.131
   S-Adenosyl-L-methionine + Cobalt-precorrin 3 <=> S-Adenosyl-homocysteine + H+ + Cobalt-precorrin 4  (cytosol)

10. cobalt-precorrin-4 methyltransferase (rxn04048), EC 2.1.1.133
   S-Adenosyl-L-methionine + Cobalt-precorrin 4 <=> S-Adenosyl-homocysteine + Cobalt-precorrin 5  (cytosol)

11. rxn07587, EC 2.1.1.195
   S-Adenosyl-homocysteine + H+ + Cobalt-precorrin 6 => S-Adenosyl-L-methionine + Cobalt-precorrin 5B  (cytosol)

12. coproporphyrinogen-III:S-adenosyl-L-methionine (rxn04704), EC 1.3.99.22
   2 S-Adenosyl-L-methionine + CoproporphyrinogenIII <=> 2 CO2 + 2 L-Methionine + ProtoporphyrinogenIX + 2 5'-Deoxyadenosine  (cytosol)

13. S-adenosyl-L-methionine:cobalt-factor-II C20-methyltransferase (rxn14270), EC 2.1.1.151
   S-Adenosyl-L-methionine + Cobalt-precorrin 2 <=> S-Adenosyl-homocysteine + Cobalt-factor III  (cytosol)

14. rxn07586, EC 3.7.1.12
   H+ + Acetaldehyde + Cobalt-precorrin 5B => H2O + Cobalt-precorrin 5  (cytosol)

15. Precorrin 8X 11,12-methylmutase (rxn03512), EC 5.4.1.2
   H+ + Precorrin 8 <=> Hydrogenobyrinate  (cytosol)

16. rxn06887, EC 6.3.5.9
   2 H2O + 2 ATP + 2 L-Glutamine + Hydrogenobyrinate <=> 2 ADP + 2 Phosphate + 2 L-Glutamate + 2 H+ + Hydrogenobyrinate diamide  (cytosol)

17. adenosylcobyric acid synthase (glutamine-hydrolysing) (rxn03540), EC 6.3.5.10
   4 H2O + 4 ATP + 4 L-Glutamine + Adenosyl cobyrinate diamide <=> 4 ADP + 4 Phosphate + 4 L-Glutamate + 4 H+ + Adenosylcobyric acid  (cytosol)

18. L-Glutamate:tRNA(Glu) ligase (AMP-forming) (rxn06937), EC 6.1.1.17, 6.1.1.24
   ATP + L-Glutamate + H+ + tRNA-Glu => PPi + AMP + L-Glutamyl-tRNA-Glu  (cytosol)

19. L-glutamate-semialdehyde: NADP+ (rxn06591), EC 1.2.1.70
   NADPH + H+ + L-Glutamyl-tRNA-Glu <=> NADP + L-Glutamate1-semialdehyde + tRNA-Glu  (cytosol)

20. (S)-4-Amino-5-oxopentanoate 4,5-aminomutase (rxn01629), EC 5.4.3.8
   5-Aminolevulinate <=> L-Glutamate1-semialdehyde  (cytosol)

21. rxn06979, EC 6.3.1.-
   2 H2O + 2 ATP + 2 L-Glutamine + Cobyrinate <=> 2 ADP + 2 Phosphate + 2 L-Glutamate + 2 H+ + Cob(II)yrinate diamide  (cytosol)

22. adenosylcobyric acid:(R)-1-aminopropan-2-yl phosphate ligase (rxn04384), EC 6.3.1.10
   ATP + (R)-1-Aminopropan-2-yl phosphate + Adenosylcobyric acid <=> ADP + Phosphate + 2 H+ + Adenosyl cobinamide phosphate  (cytosol)

23. Adenosyl cobinamide kinase (rxn03536), EC 2.7.1.156
   ADP + H+ + Adenosyl cobinamide phosphate => ATP + Adenosyl cobinamide  (cytosol)

24. ATP:cobinamide Cobeta-adenosyltransferase (rxn05029), EC 2.5.1.17
   Triphosphate + Adenosyl cobinamide => ATP + Cobinamide  (cytosol)

25. adenosylcobyric acid:(R)-1-aminopropan-2-ol ligase (ADP-forming) (rxn05054), EC 6.3.1.10
   ADP + Phosphate + H+ + Adenosyl cobinamide => ATP + 1-Aminopropan-2-ol + Adenosylcobyric acid  (cytosol)

26. Adenosyl cobinamide phosphate guanyltransferase (rxn03537), EC 2.7.7.62
   GTP + H+ + Adenosyl cobinamide phosphate <=> PPi + Adenosylcobinamide-GDP  (cytosol)

27. Adenosylcobalamin 5'-phosphate synthase (rxn03538), EC 2.7.8.26
   alpha-Ribazole + Adenosylcobinamide-GDP <=> GMP + Calomide  (cytosol)

28. cob(I)alamin adenosyltransferase (rxn08194), EC 2.5.1.17
   ATP + Cbl <=> Calomide + Triphosphate  (cytosol)

29. ATP:cob(I)yrinic acid-a,c-diamide Cobeta-adenosyltransferase (rxn03535), EC 2.5.1.17
   Triphosphate + Adenosyl cobyrinate diamide => ATP + Cob(I)yrinate diamide  (cytosol)

30. rxn04413, EC 2.7.1.156
   GDP + H+ + Adenosyl cobinamide phosphate => GTP + Adenosyl cobinamide  (cytosol)

31. S-Adenosyl-L-methionine:uroporphyrin-III C-methyltransferase (rxn02056), EC 4.99.1.4
   2 H+ + Siroheme => Sirohydrochlorin + Fe2+  (cytosol)

32. S-Adenosyl-L-methionine:uroporphyrin-III C-methyltransferase (rxn02774), EC 1.3.1.76, 2.1.1.107
   NADH + H+ + Sirohydrochlorin => NAD + Precorrin 2  (cytosol)

33. Protoporphyrin ferro-lyase (rxn00224), EC 4.99.1.1
   Protoporphyrin + Fe2+ => Heme + 2 H+  (cytosol)

34. Coproporphyrinogen:oxygen oxidoreductase(decarboxylating) (rxn02303), EC 1.3.3.3
   O2 + 2 H+ + CoproporphyrinogenIII => 2 H2O + 2 CO2 + ProtoporphyrinogenIX  (cytosol)

35. Nicotinate-nucleotide:dimethylbenzimidazole (rxn02897), EC 2.4.2.21
   Nicotinate ribonucleotide + Dimethylbenzimidazole <=> H+ + Niacin + alpha-Ribazole 5'-phosphate  (cytosol)

36. precorrin-6Y:NADP+ oxidoreductase (rxn03492), EC 1.3.1.54
   NADP + Precorrin 6B <=> NADPH + H+ + Precorrin 6A  (cytosol)

37. sirohydrochlorin cobalt-lyase (rxn04045), EC 4.99.1.3
   Cobalt-precorrin 2 => 2 H+ + Co2+ + Sirohydrochlorin  (cytosol)

38. precorrin-6A reductase (rxn04050), EC 1.3.1.54
   NADPH + H+ + Cobalt-precorrin 6 <=> NADP + Cobalt-precorrin 6B  (cytosol)

39. precorrin-8X methylmutase (rxn04052), EC 5.4.1.2
   Cobalt-precorrin 8 <=> Cobyrinate  (cytosol)

40. L-threonine-O-3-phosphate carboxy-lyase (rxn04385), EC 4.1.1.81
   H+ + L-Threonine phosphate => CO2 + (R)-1-Aminopropan-2-yl phosphate  (cytosol)